Neutrophil extracellular trap formation - Molossus molossus (Pallas's mastiff bat)
KEGG pathway mmf04613
Organism: Molossus molossus (Pallas's mastiff bat) (Eukaryotes > Animals > Mammals > Chiroptera)
Projected from a reference pathway through KEGG orthologs, so not all of it need apply to this organism.
Class: Organismal Systems > Immune system

Neutrophils play a central role in innate immune defense. One of the mechanisms of neutrophil action is the formation of neutrophil extracellular traps (NETs), the extracellular structures composed of chromatin coated with histones, proteases and granular and cytosolic proteins that help catch and kill microorganisms. NETs are formed by a process known as "NETosis" that can be triggered by microorganisms and endogenous stimuli, such as damage-associated molecular patterns and immune complexes, and involves activation in most cases of nicotinamide adenine dinucleotide phosphate (NADPH)-oxidase, which produces reactive oxygen species (ROS). Recent study has reported that there are two different mechanisms of NETosis, including a lytic NETosis and a vital NETosis. Lytic NETosis begins with nuclear delobulation and the disassembly of the nuclear envelope and continues with loss of cellular polarization, chromatin decondensation and plasma membrane rupture. Vital NETosis can occur independently of cell death and involves the secreted expulsion of nuclear chromatin that is accompanied by the release of granule proteins through degranulation.

[Interactions and regulation (reference wiring, genes placed by orthology)]
  FCGR3A activates SYK.
  SYK activates MAP3K7.
  MAP3K7 activates MAP2K1/MAP2K2 by phosphorylation.
  MAP2K1/MAP2K2 activates MAPK1/MAPK3 by phosphorylation.
  MAPK1/MAPK3 indirectly activates the complex of CYBB + 118638681 [CYBA] + NCF1 + NCF2 + RAC1/RAC2 + NCF4.
  The complex of CYBB + 118638681 [CYBA] + NCF1 + NCF2 + RAC1/RAC2 + NCF4 activates Hydrogen peroxide/Superoxide.
  Hydrogen peroxide/Superoxide indirectly activates ELANE.
  ELANE changes state to ELANE.
  RAF1 activates MAP2K1/MAP2K2 by phosphorylation.
  TLR7/TLR8 indirectly activates the complex of CYBB + 118638681 [CYBA] + NCF1 + NCF2 + RAC1/RAC2 + NCF4.
  12-O-Tetradecanoylphorbol 13-acetate indirectly activates PRKCA/PRKCB/PRKCG.
  PRKCA/PRKCB/PRKCG activates ATG7.
  PRKCA/PRKCB/PRKCG indirectly activates the complex of CYBB + 118638681 [CYBA] + NCF1 + NCF2 + RAC1/RAC2 + NCF4.
  SRC activates FCGR1A, 118637096 [FCGR2A], ITGB2/118641414 [ITGAM], ITGAL/ITGB2, CLEC7A, 118641414 [ITGAM] and C5AR1.
  118637096 [FCGR2A] binds SYK.
  SYK activates PLCB1 group (PLCB1, PLCB4, PLCB3, PLCB2, PLCG1, PLCG2) and PIK3CB group (PIK3CB, PIK3CD, PIK3CA, PIK3R1, PIK3R2, 118626685 [PIK3R1_2_3]).
  SYK indirectly activates MAPK1/MAPK3.
  PLCB1 group activates Diacylglycerol and D-myo-Inositol 1,4,5-trisphosphate.
  Diacylglycerol activates PRKCA/PRKCB/PRKCG.
  PIK3CB group activates Phosphatidylinositol-3,4,5-trisphosphate.
  Phosphatidylinositol-3,4,5-trisphosphate activates AKT3 group (AKT3, AKT1, AKT2, 118619617 [AKT]) and NFKB1/RELA.
  AKT3 group indirectly activates MTOR.
  MTOR indirectly activates ATG7.
  CLEC7A binds SYK.
  ITGAL/ITGB2 binds SYK.
  ITGB2/118641414 [ITGAM] binds SYK.
  C5AR1 binds SYK.
  C5AR1 indirectly activates Calcium cation.
  Calcium cation indirectly activates PADI4.
  PADI4 changes state to PADI4.
  118641414 [ITGAM] binds SYK.
  118641414 [ITGAM] indirectly activates Calcium cation.
  VDAC1 group (VDAC1, VDAC2, VDAC3, SLC25A5, SLC25A6, SLC25A4, SLC25A31, PPIF, 118627971 [VDAC1], 118635695 [VDAC3], 118615394 [VDAC3], 118620018 [SLC25A4S]) indirectly activates Hydrogen peroxide/Superoxide.
  MPO changes state to MPO.
  beta-D-Glucan activates ITGB2/118641414 [ITGAM] and ITGAL/ITGB2.
  beta-D-Glucan activates CLEC7A.
  Mannan activates ITGB2/118641414 [ITGAM] and ITGAL/ITGB2.
  Formylmethionyl-leucyl-phenylalanine methyl ester activates 118638322 [FPRL] group (118638322 [FPRL], 118638325 [FPRL], 118638328 [FPRL], 118638329 [FPRL], 118638330 [FPRL]).
  118638322 [FPRL] group indirectly activates PLCB1 group and PIK3CB group.
  C3 activates 118641414 [ITGAM].
  C5 activates C5AR1.
  Lipopolysaccharide activates TLR2 and TLR4.
  TLR4 indirectly activates MAPK12 group (MAPK12, MAPK11, MAPK13, MAPK14).
  TLR2 indirectly activates MAPK1/MAPK3.
  The complex of ITGA2B + ITGB3 binds FGA/FGB/FGG.
  FGA/FGB/FGG binds ITGB2/118641414 [ITGAM].
  HMGB1/118642004 [HMGB1] activates TLR2 and TLR4.
  VWF binds ITGB2/118641414 [ITGAM].
  118627675 [CASP4]/118628466 [CASP4]/118628467 [CASP4] activates GSDMD.
  118636936 [SELP] activates SELPLG.
  HMGB1/118642004 [HMGB1] activates AGER.
  118627674 [CASP1] activates GSDMD.

[Genes]
  FCGR3A (118637098): low affinity immunoglobulin gamma Fc region receptor III-A isoform X1 [K06463]
  SYK (118641349): tyrosine-protein kinase SYK [K05855; EC 2.7.10.2]
  MAP3K7 (118621083): mitogen-activated protein kinase kinase kinase 7 isoform X1 [K04427; EC 2.7.11.25]
  RAF1 (118633343): RAF proto-oncogene serine/threonine-protein kinase isoform X1 [K04366; EC 2.7.11.1]
  MAP2K1 (118628434): dual specificity mitogen-activated protein kinase kinase 1 [K04368; EC 2.7.12.2]
  MAP2K2 (118615385): dual specificity mitogen-activated protein kinase kinase 2 [K04369; EC 2.7.12.2]
  MAPK1 (118640210): mitogen-activated protein kinase 1 [K04371; EC 2.7.11.24]
  MAPK3 (118642307): mitogen-activated protein kinase 3 isoform X1 [K04371; EC 2.7.11.24]
  CYBB (118635805): cytochrome b-245 heavy chain [K21421; EC 1.-.-.-]
  NCF1 (118641800): neutrophil cytosol factor 1 [K08011]
  118638681: cytochrome b-245 light chain [K08009]
  NCF2 (118637429): neutrophil cytosol factor 2 [K08010]
  NCF4 (118624524): neutrophil cytosol factor 4 isoform X1 [K08012]
  RAC1 (118616519): ras-related C3 botulinum toxin substrate 1 [K04392]
  RAC2 (118624097): ras-related C3 botulinum toxin substrate 2 [K07860]
  TLR7 (118636314): toll-like receptor 7 isoform X1 [K05404]
  TLR8 (118636426): toll-like receptor 8 [K10170]
  ELANE (118616311): neutrophil elastase [K01327; EC 3.4.21.37]
  MPO (118634389): myeloperoxidase [K10789; EC 1.11.2.2]
  ACTG1 (118635031): actin, cytoplasmic 2 [K05692]
  ACTB (118616016): actin, cytoplasmic 1 [K05692]
  118627971: voltage-dependent anion-selective channel protein 1-like [K05862]
  VDAC1 (118615375): voltage-dependent anion-selective channel protein 1 [K05862]
  VDAC2 (118632500): voltage-dependent anion-selective channel protein 2 [K15040]
  118635695: LOW QUALITY PROTEIN: voltage-dependent anion-selective channel protein 3-like [K15041]
  VDAC3 (118622548): voltage-dependent anion-selective channel protein 3 isoform X1 [K15041]
  118615394: voltage-dependent anion-selective channel protein 3-like [K15041]
  118620018: ADP/ATP translocase 3-like [K05863]
  SLC25A5 (118635791): ADP/ATP translocase 2 [K05863]
  SLC25A6 (118636454): ADP/ATP translocase 3 [K05863]
  SLC25A4 (118622563): ADP/ATP translocase 1 [K05863]
  SLC25A31 (118616075): ADP/ATP translocase 4 [K05863]
  PPIF (118632332): peptidyl-prolyl cis-trans isomerase F, mitochondrial [K09565; EC 5.2.1.8]
  PADI4 (118626496): protein-arginine deiminase type-4 [K24669; EC 3.5.3.15]
  FCGR1A (118637846): high affinity immunoglobulin gamma Fc receptor I [K06498]
  118637096: low affinity immunoglobulin gamma Fc region receptor III-like isoform X1 [K06472]
  118641414: integrin alpha-M-like isoform X1 [K06461]
  ITGB2 (118617065): integrin beta-2 [K06464]
  ITGAL (118641577): integrin alpha-L isoform X1 [K05718]
  CLEC7A (118624540): C-type lectin domain family 7 member A isoform X1 [K10074]
  SRC (118618720): proto-oncogene tyrosine-protein kinase Src isoform X1 [K05704; EC 2.7.10.2]
  PLCB1 (118618293): 1-phosphatidylinositol 4,5-bisphosphate phosphodiesterase beta-1 [K05858; EC 3.1.4.11]
  PLCB4 (118618784): 1-phosphatidylinositol 4,5-bisphosphate phosphodiesterase beta-4 [K05858; EC 3.1.4.11]
  PLCB3 (118628278): 1-phosphatidylinositol 4,5-bisphosphate phosphodiesterase beta-3 [K05858; EC 3.1.4.11]
  PLCB2 (118632151): 1-phosphatidylinositol 4,5-bisphosphate phosphodiesterase beta-2 [K05858; EC 3.1.4.11]
  PLCG1 (118618299): 1-phosphatidylinositol 4,5-bisphosphate phosphodiesterase gamma-1 isoform X1 [K01116; EC 3.1.4.11]
  PLCG2 (118639621): 1-phosphatidylinositol 4,5-bisphosphate phosphodiesterase gamma-2 [K05859; EC 3.1.4.11]
  PRKCA (118633872): protein kinase C alpha type isoform X1 [K02677; EC 2.7.11.13]
  PRKCB (118641370): protein kinase C beta type isoform X1 [K19662; EC 2.7.11.13]
  PRKCG (118638191): protein kinase C gamma type [K19663; EC 2.7.11.13]
  ATG7 (118632948): ubiquitin-like modifier-activating enzyme ATG7 isoform X1 [K08337]
  118638322: N-formyl peptide receptor 2-like [K04173]
  118638325: N-formyl peptide receptor 2-like [K04173]
  118638328: N-formyl peptide receptor 2-like [K04173]
  118638329: N-formyl peptide receptor 2-like [K04173]
  118638330: N-formyl peptide receptor 2-like [K04173]
  PIK3CB (118632927): phosphatidylinositol 4,5-bisphosphate 3-kinase catalytic subunit beta isoform isoform X1 [K00922; EC 2.7.1.153]
  PIK3CD (118626944): phosphatidylinositol 4,5-bisphosphate 3-kinase catalytic subunit delta isoform isoform X1 [K00922; EC 2.7.1.153]
  PIK3CA (118617106): phosphatidylinositol 4,5-bisphosphate 3-kinase catalytic subunit alpha isoform isoform X1 [K00922; EC 2.7.1.153]
  118626685: phosphatidylinositol 3-kinase regulatory subunit gamma isoform X1 [K02649]
  PIK3R1 (118642883): phosphatidylinositol 3-kinase regulatory subunit alpha isoform X1 [K02649]
  PIK3R2 (118616460): phosphatidylinositol 3-kinase regulatory subunit beta [K02649]
  AKT3 (118640620): RAC-gamma serine/threonine-protein kinase isoform X1 [K04456; EC 2.7.11.1]
  118619617: LOW QUALITY PROTEIN: RAC-alpha serine/threonine-protein kinase-like [K04456; EC 2.7.11.1]
  AKT1 (118630299): RAC-alpha serine/threonine-protein kinase [K04456; EC 2.7.11.1]
  AKT2 (118638405): RAC-beta serine/threonine-protein kinase isoform X1 [K04456; EC 2.7.11.1]
  MTOR (118627075): serine/threonine-protein kinase mTOR isoform X1 [K07203; EC 2.7.11.1]
  NFKB1 (118624789): nuclear factor NF-kappa-B p105 subunit isoform X1 [K02580]
  RELA (118628367): transcription factor p65 [K04735]
  C3 (118615878): complement C3 [K03990]
  C5 (118629732): complement C5 [K03994]
  C5AR1 (118639243): C5a anaphylatoxin chemotactic receptor 1 [K04010]
  HMGB1 (118624110): high mobility group protein B1 [K10802]
  118642004: LOW QUALITY PROTEIN: high mobility group protein B1-like [K10802]
  TLR2 (118616119): toll-like receptor 2 [K10159]
  TLR4 (118629497): toll-like receptor 4 isoform X1 [K10160]
  MAPK12 (118641186): mitogen-activated protein kinase 12 [K04441; EC 2.7.11.24]
  MAPK11 (118641187): mitogen-activated protein kinase 11 [K04441; EC 2.7.11.24]
  MAPK13 (118621004): mitogen-activated protein kinase 13 [K04441; EC 2.7.11.24]
  MAPK14 (118621005): mitogen-activated protein kinase 14 isoform X1 [K04441; EC 2.7.11.24]
  ITGA2B (118633914): integrin alpha-IIb [K06476]
  ITGB3 (118634259): integrin beta-3 [K06493]
  FGA (118616349): fibrinogen alpha chain [K03903]
  FGB (118615871): fibrinogen beta chain isoform X1 [K03904]
  FGG (118615860): fibrinogen gamma chain isoform X1 [K03905]
  GP1BA (118634419): platelet glycoprotein Ib alpha chain [K06261]
  VWF (118623334): von Willebrand factor [K03900]
  118636936: selectin, platelet [K06496]
  SELPLG (118639950): P-selectin glycoprotein ligand 1 isoform X1 [K06544]
  AGER (118621128): advanced glycosylation end product-specific receptor [K19722]
  118627675: caspase-13-like [K04394; EC 3.4.22.57, 3.4.22.64]
  118628466: caspase-13-like [K04394; EC 3.4.22.57, 3.4.22.64]
  118628467: LOW QUALITY PROTEIN: caspase-13-like [K04394; EC 3.4.22.57, 3.4.22.64]
  118627674: caspase-1-like [K01370; EC 3.4.22.36]
  GSDMD (118643351): gasdermin-D isoform X1 [K20917]
  HAT1 (118625801): histone acetyltransferase type B catalytic subunit [K11303; EC 2.3.1.48]
  118619389: histone H2A.V-like [K11251]
  118620312: histone H2A.V [K11251]
  118628201: histone H2AX [K11251]
  118635690: histone H2A-Bbd type 2/3 [K11251]
  118636622: histone H2A-Bbd type 2/3-like [K11251]
  118636638: histone H2A-Bbd type 2/3-like [K11251]
  118637163: histone H2A type 1-H-like [K11251]
  118637168: histone H2A type 1 [K11251]
  118637169: histone H2A type 1-D [K11251]
  118637170: histone H2A type 1 [K11251]
  118637171: histone H2A type 1 [K11251]
  118637172: histone H2A type 1-D [K11251]
  118637173: histone H2A type 1 [K11251]
  118637174: histone H2A type 1 [K11251]
  118637175: histone H2A type 1 [K11251]
  118637176: histone H2A type 1 [K11251]
  118637177: histone H2A type 1-H [K11251]
  118637196: histone H2A type 1-like [K11251]
  118637411: histone H2A type 1-A-like [K11251]
  118637619: core histone macro-H2A.1-like [K11251]
  118630504: histone H2A.Z [K11251]
  118638005: histone H2A type 2-A [K11251]
  118638007: histone H2A type 2-A [K11251]
  118638008: histone H2A type 2-B [K11251]
  118638009: histone H2A type 2-C [K11251]
  118616024: core histone macro-H2A.1 isoform X1 [K11251]
  118624572: histone H2A.J [K11251]
  118632310: core histone macro-H2A.2 [K11251]
  118641463: histone H2B subacrosomal variant-like [K11252]
  118619915: histone H2B type 2-E1 [K11252]
  118637164: histone H2B type 1-K-like [K11252]
  118637165: histone H2B type 1-M [K11252]
  118637180: histone H2B type 1-K [K11252]
  118637181: histone H2B type 1-C/E/F/G/I [K11252]
  118637182: histone H2B type 1-H [K11252]
  118637183: histone H2B type 1-C/E/F/G/I [K11252]
  118637184: histone H2B type 1-C/E/F/G/I [K11252]
  118637185: histone H2B type 1-C/E/F/G/I [K11252]
  118637186: histone H2B type 1-C/E/F/G/I [K11252]
  118637187: histone H2B type 1-C/E/F/G/I [K11252]
  118637188: histone H2B type 1-K [K11252]
  118637189: histone H2B type 1-C/E/F/G/I [K11252]
  118637191: histone H2B type 1-B [K11252]
  118637192: histone H2B type 2-E [K11252]
  118637193: histone H2B type 1-H-like [K11252]
  118637348: histone H2B type 1-A [K11252]
  118637410: histone H2B type 1-A-like isoform X1 [K11252]
  118637847: histone H2B type 2-F [K11252]
  118638010: histone H2B type 2-E [K11252]
  118638011: histone H2B type 2-E [K11252]
  118638373: histone H2B 1/2-like [K11252]
  118637194: histone H4 [K11254]
  118637195: histone H4 [K11254]
  118637197: histone H4 [K11254]
  118637198: histone H4 [K11254]
  118638012: histone H4 [K11254]
  118625702: histone H3.3A-like [K11253]
  118640520: histone H3.3A [K11253]
  118633745: histone H3.3A [K11253]
  118634059: histone H3.3A-like [K11253]
  118621044: histone H3.3A-like [K11253]
  118636230: histone H3.3A-like [K11253]
  118637166: histone H3.1 [K11253]
  118637167: histone H3.1 [K11253]
  118637202: LOW QUALITY PROTEIN: uncharacterized protein LOC118637202 [K11253]
  118637203: histone H3.1-like [K11253]
  118637255: histone H3.1-like [K11253]
  118637620: uncharacterized protein LOC118637620 [K11253]
  118643815: histone H3.3A-like [K11253]
  118623257: histone H3.3A-like [K11253]
  118637624: uncharacterized protein LOC118637624 [K11253]
  118638004: histone H3 [K11253]
  118638014: histone H3-like [K11253]
  118638015: histone H3-like [K11253]
  118624560: histone H3.3A-like [K11253]
  HDAC1 (118626632): histone deacetylase 1 isoform X1 [K06067; EC 3.5.1.98]
  HDAC2 (118621643): histone deacetylase 2 [K06067; EC 3.5.1.98]
  118624162: histone deacetylase 2-like [K06067; EC 3.5.1.98]
  HDAC3 (118615784): histone deacetylase 3 [K11404; EC 3.5.1.98]
  HDAC5 (118633816): histone deacetylase 5 isoform X1 [K11406; EC 3.5.1.98]
  HDAC4 (118625264): histone deacetylase 4 [K11406; EC 3.5.1.98]
  HDAC6 (118635893): histone deacetylase 6 isoform X1 [K11407; EC 3.5.1.98]
  HDAC7 (118624663): histone deacetylase 7 isoform X1 [K11408; EC 3.5.1.98]
  HDAC8 (118635895): histone deacetylase 8 isoform X1 [K11405; EC 3.5.1.98]
  118619779: histone deacetylase 9 isoform X1 [K11409; EC 3.5.1.98]
  HDAC10 (118641179): polyamine deacetylase HDAC10 isoform X1 [K18671; EC 3.5.1.98]
  HDAC11 (118617340): histone deacetylase 11 isoform X1 [K11418; EC 3.5.1.98]
  118640469: cathepsin G-like [K01319; EC 3.4.21.20]
  118643159: cathepsin G-like [K01319; EC 3.4.21.20]
  CAMP (118633461): cathelicidin antimicrobial peptide [K13916]
  CLCN5 (118635728): H(+)/Cl(-) exchange transporter 5 isoform X1 [K05012]
  CLCN4 (118635879): H(+)/Cl(-) exchange transporter 4 [K05012]
  CLCN3 (118643485): H(+)/Cl(-) exchange transporter 3 isoform X1 [K05012]
  AQP9 (118633094): aquaporin-9 isoform X1 [K09877]

[Compounds on the reference map, across all species]
Hydrogen peroxide; DNA; Calcium cation; Diacylglycerol; Lipopolysaccharide; Mannan; Hyaluronate; beta-D-Glucan; Superoxide; D-myo-Inositol 1,4,5-trisphosphate; 12-O-Tetradecanoylphorbol 13-acetate; Phosphatidylinositol-3,4,5-trisphosphate; Formylmethionyl-leucyl-phenylalanine methyl ester

[Related pathways]
  MAPK signaling pathway; Calcium signaling pathway; Autophagy - animal; PI3K-Akt signaling pathway; Complement and coagulation cascades; Platelet activation; Toll-like receptor signaling pathway; NOD-like receptor signaling pathway; Fc gamma R-mediated phagocytosis
